Root angle formation: elongation and curvature response

Organism: Brachypodium distachyon
Source: Plant Reactome R-BDI-9916190; GO: gravitropism (GO:0009630)

Inferred computationally, by protein orthology, from the curated rice pathway; names of forms and residue numbers follow that pathway's proteins.

Parent pathway: Root gravitropism
Child pathways:
- Reactive oxygen species (ROS) homeostasis

Steps (the source gives no order; links and order are inferred where one step's product is used by another):

Step 1. transport of OsEGT2 from cytosol to nucleus
Reaction: LOC100829221 [cytosol] -> LOC100829221 [nucleoplasm]
Followed by: step 4, step 5, step 6, step 2

Step 2. Oligomerization of OsEGT2
Reaction: 8 LOC100829221 -> EGT2TF complex
Takes place in: nucleoplasm
Where:
  EGT2TF complex = complex of 8 LOC100829221
Followed by: step 3

Step 3. Expression of OsDOS
Outputs: OsDOS (LOC100838769)
Takes place in: nucleoplasm
Negative regulators: EGT2TF complex

Step 4. Interaction between OsEGT2 and OsHMT
Reaction: LOC100829221 + LOC100834605 -> OsEGT2-OsHMT
Takes place in: nucleoplasm
Where:
  OsEGT2-OsHMT = complex of LOC100829221

Step 5. Interaction between OsEGT2 and OsGXM
Reaction: LOC100829221 + LOC100829332 -> OsEGT2-OsGXM
Takes place in: nucleoplasm
Where:
  OsEGT2-OsGXM = complex of LOC100829221, LOC100829332

Step 6. Interaction between OsEGT2 and OsOMT in nucleoplasm
Reaction: LOC100829221 + Homologues of OsOMT -> OsEGT2-OsOMT
Takes place in: nucleoplasm
Where:
  Homologues of OsOMT = any of OsOMT (LOC100838607), OsOMT (LOC100833782), OsOMT (LOC100842290), OsOMT (LOC100838174)
  OsEGT2-OsOMT = complex of Homologues of OsOMT, LOC100829221

Step 7. Expression of OsDrAp2
Outputs: LOC100835219
Takes place in: nucleoplasm

Step 8. Interaction between OsEGT2 and OsOMT
Reaction: LOC100829221 + Homologues of OsOMT -> OsEGT2-OsOMT
Takes place in: cytosol

Step 9. phosphorylation of OsEGT2
Reaction: LOC100829221 + ATP -> ADP + phospho-BRADI_4g06350v3 (LOC100829221) + H+
Takes place in: cytosol
Enzyme or catalyst: CPK3 (LOC100826115) [plasma membrane], obsolete calcium-dependent protein kinase activity
Where:
  phospho-BRADI_4g06350v3 (LOC100829221): with O-phospho-L-serine

Step 10. cell wall loosening by expansins
Reaction: Cell Wall Martix [plant-type cell wall] -> XXXG xyloglucan [Golgi lumen] + (1,4-beta-D-glucan) [plant-type cell wall]
Enzyme or catalyst: Expansins [extracellular region], structural constituent of cell wall
Where:
  XXXG xyloglucan = XXXG xylogulcan
  Expansins = any of OsEXPA19 (LOC100844111), OsEXPA20 (LOC100844111)

Step 11. Expression of OsEGT1
Outputs: OsEGT1 (LOC100821611)
Takes place in: nucleoplasm

Participating genes (sub-pathways included) (25): LOC100821611, LOC100825602, LOC100826115, LOC100826475, LOC100827423, LOC100829221, LOC100829332, LOC100830349, LOC100831056, LOC100833782, LOC100834605, LOC100835219, LOC100838031, LOC100838174, LOC100838250, LOC100838607, LOC100838769, LOC100839539, LOC100840092, LOC100841738, LOC100841946, LOC100842290, LOC100843653, LOC100844111, LOC100844460
Oryza sativa Japonica Group genes: CPK13, CPK5, RBOHE, RBOHF